Organism: Brachypodium distachyon
Source: MapMan bin assignment (PLAZA 5.0)

Genes assigned to this bin (3):
- LOC100832737 (E3 ubiquitin-protein ligase RNF14)
- LOC100840487 (E3 ubiquitin-protein ligase RNF14)
- LOC100833975 (E3 ubiquitin-protein ligase RNF14)

MapMan bin: Protein homeostasis > ubiquitin-proteasome system > ubiquitin-fold protein conjugation > ubiquitin conjugation (ubiquitylation) > ubiquitin-ligase E3 activities > RBR-type E3 ligase activities > E3 ubiquitin ligase (ARA54)
Identifier: 19.2.2.1.4.4.2
Parent bin: Protein homeostasis > ubiquitin-proteasome system > ubiquitin-fold protein conjugation > ubiquitin conjugation (ubiquitylation) > ubiquitin-ligase E3 activities > RBR-type E3 ligase activities
